Peptidoglycan recycling in Pseudomonas savastanoi pv. phaseolicola 1448A

Class: Cell wall biogenesis. Proteins placed by automatic annotation (unreviewed entries).

Member: UDP-N-acetylmuramate L-alanyl-gamma-D-glutamyl-meso-2,6-diaminoheptanedioate ligase (EC 6.3.2.45). Genes: mpl (PSPPH_4665, Q48CX2)
  UDP-N-acetyl-alpha-D-muramate + L-alanyl-gamma-D-glutamyl-meso-2,6-diaminopimelate + ATP = UDP-N-acetyl-alpha-D-muramoyl-L-alanyl-gamma-D-glutamyl-meso-2,6-diaminopimelate + ADP + phosphate + H(+) [RHEA:29563]
Other members. Genes: nagZ (PSPPH_3201, Q48GX2)
